Pyridoxal 5'-phosphate salvage pathway

Organism: Citrus sinensis
Source: Plant Reactome R-CSI-1119534; GO: pyridoxal 5'-phosphate salvage (GO:0009443)

Inferred computationally, by protein orthology, from the curated rice pathway; names of forms and residue numbers follow that pathway's proteins.

Part of: Cofactor biosyntheses

Steps, following the curated links (steps without a link are placed after those that make their inputs):

Step 1: ATP+pyridoxamine->ADP+pyridoxamine 5'-phosphate
Reaction: ATP + PXA => PXAP + ADP
Location: cytosol
Catalysed by: Homologues of pyridoxal kinase (LOC_OS12G40830.1), pyridoxal kinase activity (EC 2.7.1.35)
Where:
  PXA = pyridoxamine
  PXAP = pyridoxamine 5'-phosphate
  Homologues of pyridoxal kinase (LOC_OS12G40830.1) = any of orange1.1g024300m, orange1.1g027620m, orange1.1g021743m, orange1.1g021714m, orange1.1g022988m
Followed by: step 2

Step 2: Pyridoxamine-phosphate oxidase
Reaction: PXAP + H2O + O2 => H2O2 + NH3 + PXLP
Location: cytosol
Catalysed by: pyridoxal 5'-phosphate synthase, pyridoxamine phosphate oxidase activity (EC 1.4.3.5)
Where:
  PXLP = pyridoxal 5'-phosphate(2-)
  pyridoxal 5'-phosphate synthase = any of Homologues of pyridoxamine 5'-phosphate oxidase family protein (LOC_OS03G02450.1), Homologues of pyridoxamine 5'-phosphate oxidase family protein (LOC_OS02G05500.1), orange1.1g036952m
  Homologues of pyridoxamine 5'-phosphate oxidase family protein (LOC_OS03G02450.1) = any of orange1.1g031333m, orange1.1g033147m, orange1.1g028990m
  Homologues of pyridoxamine 5'-phosphate oxidase family protein (LOC_OS02G05500.1) = any of orange1.1g022252m, orange1.1g025535m, orange1.1g016598m

Step 3: pyridoxal 5'-phosphate synthase
Reaction: PDXP + O2 => H2O2 + PXLP
Location: cytosol
Catalysed by: pyridoxal 5'-phosphate synthase, pyridoxamine phosphate oxidase activity (EC 1.4.3.5)
Where:
  PDXP = pyridoxine 5'-phosphate

Step 4: Pyridoxal kinase
Reaction: ATP + PXL => ADP + PXLP
Location: cytosol
Catalysed by: Homologues of pyridoxal kinase (LOC_OS12G40830.1), pyridoxal kinase activity (EC 2.7.1.35)
Where:
  PXL = pyridoxal

Participating genes (12): orange1.1g016598m, orange1.1g021714m, orange1.1g021743m, orange1.1g022252m, orange1.1g022988m, orange1.1g024300m, orange1.1g025535m, orange1.1g027620m, orange1.1g028990m, orange1.1g031333m, orange1.1g033147m, orange1.1g036952m